# Virion - Hepatitis viruses - Oncorhynchus masou masou (cherry salmon)
KEGG pathway omm03272
Organism: Oncorhynchus masou masou (cherry salmon) (Eukaryotes > Animals > Fishes > other Teleostei)
The steps and any description are KEGG's general ones. This genome's genes are matched to them by orthology.
Class: Genetic Information Processing > Information processing in viruses

Genes:
- fap (135519613): (RefSeq) dipeptidyl peptidase 4 isoform X1 [K01278; EC 3.4.14.5]
- 135542610: dipeptidyl peptidase 4-like [K01278; EC 3.4.14.5]
- 135543473: dipeptidyl peptidase 4-like isoform X1 [K01278; EC 3.4.14.5]
- 135512202: epidermal growth factor receptor-like isoform X1 [K04361; EC 2.7.10.1]
- 135517289: melanoma receptor tyrosine-protein kinase-like [K04361; EC 2.7.10.1]
- 135522879: melanoma receptor tyrosine-protein kinase-like [K04361; EC 2.7.10.1]
- 135558868: epidermal growth factor receptor-like [K04361; EC 2.7.10.1]
- 135509939: claudin-7-A-like [K06087]
- 135513286: claudin-18-like [K06087]
- 135514654: claudin-19-like isoform X1 [K06087]
- cldn2 (135514673): claudin-2 [K06087]
- 135518132: claudin-4-like [K06087]
- 135519432: claudin-10-like [K06087]
- 135521745: claudin-12-like [K06087]
- 135522770: claudin-11-like [K06087]
- 135525342: claudin-1-like [K06087]
- cldn23l (135526997): claudin-23 [K06087]
- 135534535: claudin-4-like [K06087]
- 135534912: claudin-4-like [K06087]
- 135543043: claudin-10-like [K06087]
- 135543542: claudin-34-like [K06087]
- 135544078: claudin-4-like [K06087]
- 135544590: claudin-4-like [K06087]
- 135546420: claudin-4-like [K06087]
- 135546973: claudin-14-like [K06087]
- 135547005: claudin-10-like [K06087]
- 135550457: claudin-7-B-like [K06087]
- 135556837: claudin-18-like [K06087]
- 135557436: claudin-20 [K06087]
- 135513238: occludin [K06088]
- oclnb (135513748): occludin [K06088]
- hspg2 (135528360): basement membrane-specific heparan sulfate proteoglycan core protein [K06255]
- 135508900: CD81 antigen-like [K06508]
- 135519009: lysosome-associated membrane glycoprotein 1-like [K06528]
- 135526535: lysosome-associated membrane glycoprotein 2-like isoform X1 [K06528]
- 135535144: lysosome-associated membrane glycoprotein 1-like [K06528]
- tsg101a (135509740): ESCRT-I complex subunit TSG101 [K12183]
- 135509451: vacuolar protein sorting-associated protein 4A-like isoform X1 [K12196]
- 135512862: vacuolar protein sorting-associated protein 4B-like [K12196]
- 135513201: vacuolar protein sorting-associated protein 4B isoform X1 [K12196]
- vps4a (135524485): (RefSeq) vacuolar protein sorting-associated protein 4A [K12196]
- 135556444: vacuolar protein sorting-associated protein 4B-like [K12196]
- 135558773: vacuolar protein sorting-associated protein 4B-like isoform X1 [K12196]
- 135549545: programmed cell death 6-interacting protein [K12200]
- pdcd6ip (135551961): programmed cell death 6-interacting protein [K12200]
- 135518144: scavenger receptor class B member 1-like isoform X1 [K13885]
- 135534123: hepatic sodium/bile acid cotransporter-like [K14341]
- 135557942: hepatic sodium/bile acid cotransporter-like [K14341]
- chmp7 (135514131): charged multivesicular body protein 7 [K15053]
- 135541306: charged multivesicular body protein 7 [K15053]
